Organism: Desulfosporosinus youngiae DSM 17734. Proteins placed by automatic annotation (unreviewed entries).

Other members. Genes: DesyoDRAFT_5279 (H5Y0F1)

Pathway: glycerol degradation via glycerol kinase pathway (polyol metabolism) in Desulfosporosinus youngiae DSM 17734.
